Organism: Pseudoalteromonas amylolytica. Proteins placed by automatic annotation (unreviewed entries).

Member: gamma-glutamyltransferase (EC 2.3.2.2); glutathione gamma-glutamate hydrolase (EC 3.4.19.13). Genes: BET10_12345 (A0A1S1MSL4)
  an N-terminal (5-L-glutamyl)-[peptide] + an alpha-amino acid = 5-L-glutamyl amino acid + an N-terminal L-alpha-aminoacyl-[peptide] [RHEA:23904]
  an S-substituted glutathione + H2O = an S-substituted L-cysteinylglycine + L-glutamate [RHEA:59468]
  glutathione + H2O = L-cysteinylglycine + L-glutamate [RHEA:28807]
Member: glutathione gamma-glutamate hydrolase (EC 3.4.19.13); gamma-glutamyltransferase (EC 2.3.2.2). Genes: BET10_12165 (A0A1S1MS67)
  an S-substituted glutathione + H2O = an S-substituted L-cysteinylglycine + L-glutamate [RHEA:59468]
  an N-terminal (5-L-glutamyl)-[peptide] + an alpha-amino acid = 5-L-glutamyl amino acid + an N-terminal L-alpha-aminoacyl-[peptide] [RHEA:23904]
  glutathione + H2O = L-cysteinylglycine + L-glutamate [RHEA:28807]

Pathway: glutathione metabolism (sulfur metabolism) in Pseudoalteromonas amylolytica.
